Lysine biosynthesis - Paenibacillus peoriae
KEGG pathway ppeo00300
Organism: Paenibacillus peoriae (Prokaryotes > Bacteria > Bacilli > Paenibacillus)
The steps and any description are KEGG's general ones. This genome's genes are matched to them by orthology.
Class: Metabolism > Amino acid metabolism

## Lysine biosynthesis, acetyl-DAP pathway, aspartate => lysine (module M00525, complete in this genome)
1. L-Aspartate => 4-Phospho-L-aspartate. ATP + L-Aspartate <=> ADP + 4-Phospho-L-aspartate (R00480, EC 2.7.2.4). Catalysed by aspartate kinase: ABE82_15565, ABE82_10435.
2. 4-Phospho-L-aspartate => L-Aspartate 4-semialdehyde. L-Aspartate 4-semialdehyde + Orthophosphate + NADP+ <=> 4-Phospho-L-aspartate + NADPH + H+ (R02291, EC 1.2.1.11). Catalysed by aspartate-semialdehyde dehydrogenase: ABE82_10430.
3. L-Aspartate 4-semialdehyde => (2S,4S)-4-Hydroxy-2,3,4,5-tetrahydrodipicolinate. L-Aspartate 4-semialdehyde + Pyruvate <=> (2S,4S)-4-Hydroxy-2,3,4,5-tetrahydrodipicolinate + H2O (R10147, EC 4.3.3.7). Catalysed by 4-hydroxy-tetrahydrodipicolinate synthase: ABE82_10440, ABE82_12480, ABE82_12630.
4. (2S,4S)-4-Hydroxy-2,3,4,5-tetrahydrodipicolinate => 2,3,4,5-Tetrahydrodipicolinate. 2,3,4,5-Tetrahydrodipicolinate + NAD+ + H2O <=> (2S,4S)-4-Hydroxy-2,3,4,5-tetrahydrodipicolinate + NADH + H+ (R04198, EC 1.17.1.8). Catalysed by 4-hydroxy-tetrahydrodipicolinate reductase: ABE82_14900. Alternatively: 2,3,4,5-Tetrahydrodipicolinate + NADP+ + H2O <=> (2S,4S)-4-Hydroxy-2,3,4,5-tetrahydrodipicolinate + NADPH + H+ (R04199, EC 1.17.1.8). Catalysed by 4-hydroxy-tetrahydrodipicolinate reductase: ABE82_14900.
5. 2,3,4,5-Tetrahydrodipicolinate => N-Acetyl-L-2-amino-6-oxopimelate. 2,3,4,5-Tetrahydrodipicolinate + Acetyl-CoA + H2O <=> N-Acetyl-L-2-amino-6-oxopimelate + CoA (R04364, EC 2.3.1.89). Catalysed by tetrahydrodipicolinate N-acetyltransferase: ABE82_17580.
6. N-Acetyl-L-2-amino-6-oxopimelate => N6-Acetyl-LL-2,6-diaminoheptanedioate. N6-Acetyl-LL-2,6-diaminoheptanedioate + 2-Oxoglutarate <=> N-Acetyl-L-2-amino-6-oxopimelate + L-Glutamate (R04467, EC 2.6.1.-). Catalysed by aminotransferase: ABE82_17550.
7. N6-Acetyl-LL-2,6-diaminoheptanedioate <=> LL-2,6-Diaminoheptanedioate. N6-Acetyl-LL-2,6-diaminoheptanedioate + H2O <=> Acetate + LL-2,6-Diaminoheptanedioate (R02733, EC 3.5.1.47). Catalysed by N-acetyldiaminopimelate deacetylase: ABE82_17575.
8. LL-2,6-Diaminoheptanedioate <=> meso-2,6-Diaminoheptanedioate (R02735, EC 5.1.1.7). Catalysed by diaminopimelate epimerase: ABE82_15900.
9. meso-2,6-Diaminoheptanedioate => L-Lysine. meso-2,6-Diaminoheptanedioate <=> L-Lysine + CO2 (R00451, EC 4.1.1.20). Catalysed by diaminopimelate decarboxylase: ABE82_19915, ABE82_15290.

## Lysine biosynthesis, succinyl-DAP pathway, aspartate => lysine (module M00016, partly present)
1. L-Aspartate => 4-Phospho-L-aspartate. Reaction R00480 (ABE82_15565, ABE82_10435), as in step 1 of module M00525.
2. 4-Phospho-L-aspartate => L-Aspartate 4-semialdehyde. Reaction R02291 (ABE82_10430), as in step 2 of module M00525.
3. L-Aspartate 4-semialdehyde => (2S,4S)-4-Hydroxy-2,3,4,5-tetrahydrodipicolinate. Reaction R10147 (ABE82_10440, ABE82_12480, ABE82_12630), as in step 3 of module M00525.
4. (2S,4S)-4-Hydroxy-2,3,4,5-tetrahydrodipicolinate => 2,3,4,5-Tetrahydrodipicolinate. Reaction R04198 (ABE82_14900), as in step 4 of module M00525. Alternatively: Reaction R04199 (ABE82_14900), as in step 4 of module M00525.
5. 2,3,4,5-Tetrahydrodipicolinate => N-Succinyl-2-L-amino-6-oxoheptanedioate. Reaction R04365. No gene is listed for this step.
6. N-Succinyl-2-L-amino-6-oxoheptanedioate <=> N-Succinyl-LL-2,6-diaminoheptanedioate. N-Succinyl-LL-2,6-diaminoheptanedioate + 2-Oxoglutarate <=> N-Succinyl-2-L-amino-6-oxoheptanedioate + L-Glutamate (R04475, EC 2.6.1.17). Catalysed by acetylornithine/N-succinyldiaminopimelate aminotransferase: ABE82_23030.
7. N-Succinyl-LL-2,6-diaminoheptanedioate => LL-2,6-Diaminoheptanedioate. N-Succinyl-LL-2,6-diaminoheptanedioate + H2O <=> Succinate + LL-2,6-Diaminoheptanedioate (R02734, EC 3.5.1.18). Catalysed by succinyl-diaminopimelate desuccinylase: ABE82_17895.
8. LL-2,6-Diaminoheptanedioate <=> meso-2,6-Diaminoheptanedioate. Reaction R02735 (ABE82_15900), as in step 8 of module M00525.
9. meso-2,6-Diaminoheptanedioate => L-Lysine. Reaction R00451 (ABE82_19915, ABE82_15290), as in step 9 of module M00525.

## Further reactions
* 2-Oxoadipate <=> L-2-Aminoadipate. L-2-Aminoadipate + 2-Oxoglutarate <=> 2-Oxoadipate + L-Glutamate (R01939, EC 2.6.1.39). Catalysed by 2-aminoadipate transaminase: ABE82_07815, ABE82_16885.
* meso-2,6-Diaminoheptanedioate => UDP-N-acetylmuramoyl-L-alanyl-gamma-D-glutamyl-meso-2,6-diaminopimelate. ATP + UDP-N-acetylmuramoyl-L-alanyl-D-glutamate + meso-2,6-Diaminoheptanedioate <=> ADP + Orthophosphate + UDP-N-acetylmuramoyl-L-alanyl-gamma-D-glutamyl-meso-2,6-diaminopimelate (R02788, EC 6.3.2.13). Catalysed by UDP-N-acetylmuramoyl-L-alanyl-D-glutamate--2,6-diaminopimelate ligase: ABE82_16735.
* UDP-N-acetylmuramoyl-L-alanyl-gamma-D-glutamyl-meso-2,6-diaminopimelate => UDP-N-acetylmuramoyl-L-alanyl-D-glutamyl-6-carboxy-L-lysyl-D-alanyl-D-alanine. ATP + UDP-N-acetylmuramoyl-L-alanyl-gamma-D-glutamyl-meso-2,6-diaminopimelate + D-Alanyl-D-alanine <=> ADP + Orthophosphate + UDP-N-acetylmuramoyl-L-alanyl-D-glutamyl-6-carboxy-L-lysyl-D-alanyl-D-alanine (R04617, EC 6.3.2.10). Catalysed by UDP-N-acetylmuramoyl-tripeptide--D-alanyl-D-alanine ligase: ABE82_16730.
* L-Homoserine <=> L-Aspartate 4-semialdehyde. L-Homoserine + NAD+ <=> L-Aspartate 4-semialdehyde + NADH + H+ (R01773, EC 1.1.1.3). Catalysed by homoserine dehydrogenase: ABE82_19280.
* L-Homoserine <=> L-Aspartate 4-semialdehyde. L-Homoserine + NADP+ <=> L-Aspartate 4-semialdehyde + NADPH + H+ (R01775, EC 1.1.1.3). Catalysed by homoserine dehydrogenase: ABE82_19280.

## Modules complete in this genome
* Lysine biosynthesis, acetyl-DAP pathway, aspartate => lysine (M00525)
